A KEGG organism pathway
Organism: Prodigiosinella confusarubida ATCC 39006 (Prokaryotes > Bacteria > Enterobacteria > Prodigiosinella)
Projected from a reference pathway through KEGG orthologs, so not all of it need apply to this organism.

Reaction sequence 1:
(1) D-Fructose 6-phosphate <=> D-Mannose 6-phosphate. D-Mannose 6-phosphate <=> D-Fructose 6-phosphate (R00772, EC 5.3.1.8). Catalysed by mannose-6-phosphate isomerase: CWC46_13645; mannose-1-phosphate guanylyltransferase / mannose-6-phosphate isomerase: CWC46_21665.
(2) D-Mannose 6-phosphate <=> D-Mannose 1-phosphate (R01818, EC 5.4.2.8). Catalysed by phosphomannomutase: CWC46_09865, CWC46_21660.
(3) D-Mannose 1-phosphate => GDP-mannose. GTP + D-Mannose 1-phosphate <=> Diphosphate + GDP-mannose (R00885, EC 2.7.7.13). Catalysed by mannose-1-phosphate guanylyltransferase: CWC46_09860; mannose-1-phosphate guanylyltransferase / mannose-6-phosphate isomerase: CWC46_21665.

Reaction sequence 2:
(1) GDP-mannose => GDP-4-dehydro-6-deoxy-D-mannose. GDP-mannose <=> GDP-4-dehydro-6-deoxy-D-mannose + H2O (R00888, EC 4.2.1.47). Catalysed by GDPmannose 4,6-dehydratase: gmd (CWC46_09845), gmd (CWC46_21550).
(2) GDP-4-dehydro-6-deoxy-D-mannose => GDP-6-deoxy-D-talose. GDP-6-deoxy-D-talose + NAD+ <=> GDP-4-dehydro-6-deoxy-D-mannose + NADH + H+ (R03396, EC 1.1.1.135). Catalysed by GDP-6-deoxy-D-talose 4-dehydrogenase: CWC46_21545. Alternatively: GDP-6-deoxy-D-talose + NADP+ <=> GDP-4-dehydro-6-deoxy-D-mannose + NADPH + H+ (R03398, EC 1.1.1.135). Catalysed by GDP-6-deoxy-D-talose 4-dehydrogenase: CWC46_21545.

Further reactions:
  GDP-4-dehydro-6-deoxy-D-mannose => GDP-L-fucose. GDP-L-fucose + NADP+ <=> GDP-4-dehydro-6-deoxy-D-mannose + NADPH + H+ (R05692, EC 1.1.1.271). Catalysed by GDP-L-fucose synthase: CWC46_09850.
  D-Fructose => D-Fructose 6-phosphate. ATP + D-Fructose <=> ADP + D-Fructose 6-phosphate (R00760, EC 2.7.1.4). Catalysed by fructokinase: CWC46_05040, CWC46_06360.
  D-Fructose 6-phosphate => D-Fructose 1,6-bisphosphate. ATP + D-Fructose 6-phosphate <=> ADP + D-Fructose 1,6-bisphosphate (R00756, EC 2.7.1.11). Catalysed by 6-phosphofructokinase 1: pfkA (CWC46_03485); 6-phosphofructokinase 2: CWC46_17680.
  D-Fructose 1,6-bisphosphate => D-Fructose 6-phosphate. D-Fructose 1,6-bisphosphate + H2O <=> D-Fructose 6-phosphate + Orthophosphate (R00762, EC 3.1.3.11). Catalysed by fructose-1,6-bisphosphatase II: glpX (CWC46_03520); fructose-1,6-bisphosphatase I: CWC46_05595.
  D-Fructose 1,6-bisphosphate <=> D-Glyceraldehyde 3-phosphate. D-Fructose 1,6-bisphosphate <=> Glycerone phosphate + D-Glyceraldehyde 3-phosphate (R01068, EC 4.1.2.13). Catalysed by fructose-bisphosphate aldolase, class II: CWC46_05685, CWC46_00260, CWC46_00265.
  D-Glyceraldehyde 3-phosphate <=> Glycerone phosphate (R01015, EC 5.3.1.1). Catalysed by triosephosphate isomerase (TIM): CWC46_03500.
  D-Fructose 1-phosphate <=> Glycerone phosphate + D-Glyceraldehyde (R02568, EC 4.1.2.13). Catalysed by fructose-bisphosphate aldolase, class II: CWC46_05685, CWC46_00260, CWC46_00265.
  D-Fructose 1-phosphate => D-Fructose 1,6-bisphosphate. ATP + D-Fructose 1-phosphate <=> ADP + D-Fructose 1,6-bisphosphate (R13203, EC 2.7.1.56). Catalysed by 1-phosphofructokinase: CWC46_16130.
  D-Fructose => D-Fructose 1-phosphate. Protein N(pi)-phospho-L-histidine + D-Fructose <=> Protein histidine + D-Fructose 1-phosphate (R03232, EC 2.7.1.202). Catalysed by fructose PTS system EIIA component: CWC46_00245; fructose PTS system EIIB component: CWC46_00250; fructose PTS system EIIBC or EIIC component: CWC46_00255, CWC46_16125.
  D-Mannose => D-Mannose 6-phosphate. Protein N(pi)-phospho-L-histidine + D-Mannose <=> Protein histidine + D-Mannose 6-phosphate (R02630, EC 2.7.1.191). Catalysed by mannose PTS system EIIAB component: CWC46_14515; mannose PTS system EIIC component: CWC46_14520; mannose PTS system EIID component: CWC46_14525.
  2-(alpha-D-Mannosyl)-3-phosphoglycerate => 2-O-(alpha-D-Mannosyl)-D-glycerate. 2-(alpha-D-Mannosyl)-3-phosphoglycerate + H2O <=> 2-O-(alpha-D-Mannosyl)-D-glycerate + Orthophosphate (R05790, EC 3.1.3.70). Catalysed by mannosyl-3-phosphoglycerate phosphatase: CWC46_13570.
  L-Rhamnose <=> L-Rhamnulose (R02437, EC 5.3.1.14). Catalysed by L-rhamnose isomerase: CWC46_22650.
  L-Rhamnulose => L-Rhamnulose 1-phosphate. ATP + L-Rhamnulose <=> ADP + L-Rhamnulose 1-phosphate (R03014, EC 2.7.1.5). Catalysed by rhamnulokinase: CWC46_22645.
  L-Rhamnulose 1-phosphate => (S)-Lactaldehyde + Glycerone phosphate. L-Rhamnulose 1-phosphate <=> Glycerone phosphate + (S)-Lactaldehyde (R02263, EC 4.1.2.19). Catalysed by rhamnulose-1-phosphate aldolase: CWC46_22655.
  L-Rhamnonate => 2-Dehydro-3-deoxy-L-rhamnonate. L-Rhamnonate <=> 2-Dehydro-3-deoxy-L-rhamnonate + H2O (R03774, EC 4.2.1.90). Catalysed by L-rhamnonate dehydratase: CWC46_21735.
  2-Dehydro-3-deoxy-L-rhamnonate => (S)-Lactaldehyde. 2-Dehydro-3-deoxy-L-rhamnonate <=> (S)-Lactaldehyde + Pyruvate (R02261, EC 4.1.2.53). Catalysed by 2-dehydro-3-deoxy-L-rhamnonate aldolase: CWC46_21745.
  alpha-D-Glucose <=> D-Fructose (R00878, EC 5.3.1.5). Catalysed by xylose isomerase: xylA (CWC46_01345).
  D-Sorbitol => Sorbitol 6-phosphate. Protein N(pi)-phospho-L-histidine + D-Sorbitol <=> Protein histidine + Sorbitol 6-phosphate (R05820, EC 2.7.1.198). Catalysed by glucitol/sorbitol PTS system EIIA component: CWC46_03100; glucitol/sorbitol PTS system EIIB component: srlE (CWC46_03095); glucitol/sorbitol PTS system EIIC component: srlA (CWC46_03090).
  Sorbitol 6-phosphate <=> D-Fructose 6-phosphate. Sorbitol 6-phosphate + NAD+ <=> D-Fructose 6-phosphate + NADH + H+ (R07133, EC 1.1.1.140). Catalysed by sorbitol-6-phosphate 2-dehydrogenase: CWC46_03105.
  D-Allose => D-Allose 6-phosphate. ATP + D-Allose <=> ADP + D-Allose 6-phosphate (R03576, EC 2.7.1.55). Catalysed by allose kinase: CWC46_10750.
  D-Allose 6-phosphate <=> D-Allulose 6-phosphate (R09030, EC 5.3.1.6). Catalysed by ribose 5-phosphate isomerase B: rpiB (CWC46_10715).
  D-Allulose 6-phosphate <=> D-Fructose 6-phosphate (R09031, EC 5.1.3.-). Catalysed by D-allulose-6-phosphate 3-epimerase: CWC46_10745.
  D-Mannitol 1-phosphate <=> D-Fructose 6-phosphate. D-Mannitol 1-phosphate + NAD+ <=> D-Fructose 6-phosphate + NADH + H+ (R00758, EC 1.1.1.17). Catalysed by mannitol-1-phosphate 5-dehydrogenase: CWC46_01410.
  D-Mannitol 1-phosphate <=> Mannitol. D-Mannitol 1-phosphate + H2O <=> Mannitol + Orthophosphate (R02167, EC 3.1.3.22). Catalysed by mannitol-1-/sugar-/sorbitol-6-phosphatase: CWC46_10420, CWC46_03975; mannitol-1-/sugar-/sorbitol-6-/2-deoxyglucose-6-phosphatase: CWC46_14565.
  Mannitol => D-Mannitol 1-phosphate. Protein N(pi)-phospho-L-histidine + Mannitol <=> Protein histidine + D-Mannitol 1-phosphate (R02704, EC 2.7.1.197). Catalysed by mannitol PTS system EIICBA or EIICB component: CWC46_01415.

Name of this pathway: Fructose and mannose metabolism - Prodigiosinella confusarubida ATCC 39006
KEGG pathway serq00051
Class: Metabolism > Carbohydrate metabolism

Modules complete in this genome:
  GDP-L-Fuc biosynthesis, GDP-Man => GDP-L-Fuc (M01016)
  GDP-Man biosynthesis, Fru-6P => GDP-Man (M01000)
  GDP-6-deoxy-Tal biosynthesis, GDP-Man => GDP-6-deoxy-Tal (M01019)
